Complex: Predicted complex BFR2-BMS1-BUD21-CMS1 and others
Organism: Saccharomyces cerevisiae S288C
Complex Portal accession: CPX-27749

Components:
1. NOP1 (rRNA 2'-O-methyltransferase fibrillarin, UniProt P15646)
2. HCA4 (ATP-dependent RNA helicase HCA4, UniProt P20448)
3. RRP7 (Ribosomal RNA-processing protein 7, UniProt P25368)
4. KRR1 (KRR1 small subunit processome component, UniProt P25586)
5. PWP2 (Periodic tryptophan protein 2, UniProt P25635)
6. IMP3 (U3 small nucleolar ribonucleoprotein protein IMP3, UniProt P32899)
7. SOF1 (Protein SOF1, UniProt P33750)
8. UTP11 (U3 small nucleolar RNA-associated protein 11, UniProt P34247)
9. UTP20 (U3 small nucleolar RNA-associated protein 20, UniProt P35194)
10. UTP30 (Ribosome biogenesis protein UTP30, UniProt P36144)
11. ENP1 (Essential nuclear protein 1, UniProt P38333)
12. DBP8 (ATP-dependent RNA helicase DBP8, UniProt P38719)
13. UTP9 (U3 small nucleolar RNA-associated protein 9, UniProt P38882)
14. RRP8 (25S rRNA (adenine(645)-N(1))-methyltransferase, UniProt P38961)
15. UTP7 (U3 small nucleolar RNA-associated protein 7, UniProt P40055)
16. LCP5 (U3 small nucleolar ribonucleoprotein protein LCP5, UniProt P40079)
17. UTP18 (U3 small nucleolar RNA-associated protein 18, UniProt P40362)
18. RRT14 (Regulator of rDNA transcription protein 14, UniProt P40470)
19. UTP25 (U3 small nucleolar RNA-associated protein 25, UniProt P40498)
20. FAF1 (Protein FAF1, UniProt P40546)
21. DIM1 (Dimethyladenosine transferase, UniProt P41819)
22. KRI1 (Protein KRI1, UniProt P42846)
23. UTP10 (U3 small nucleolar RNA-associated protein 10, UniProt P42945)
24. ROK1 (ATP-dependent RNA helicase ROK1, UniProt P45818)
25. MPP10 (U3 small nucleolar RNA-associated protein MPP10, UniProt P47083)
26. ENP2 (Ribosome biogenesis protein ENP2, UniProt P48234)
27. UTP22 (U3 small nucleolar RNA-associated protein 22, UniProt P53254)
28. UTP8 (U3 small nucleolar RNA-associated protein 8, UniProt P53276)
29. ESF2 (Pre-rRNA-processing protein ESF2, UniProt P53743)
30. KRE33 (RNA cytidine acetyltransferase, UniProt P53914)
31. IMP4 (U3 small nucleolar ribonucleoprotein protein IMP4, UniProt P53941)
32. UTP6 (U3 small nucleolar RNA-associated protein 6, UniProt Q02354)
33. NAN1 (NET1-associated nuclear protein 1, UniProt Q02931)
34. UTP5 (U3 small nucleolar RNA-associated protein 5, UniProt Q04177)
35. ECM16 (Probable ATP-dependent RNA helicase DHR1, UniProt Q04217)
36. UTP15 (U3 small nucleolar RNA-associated protein 15, UniProt Q04305)
37. UTP14 (U3 small nucleolar RNA-associated protein 14, UniProt Q04500)
38. RRP5 (rRNA biogenesis protein RRP5, UniProt Q05022)
39. FCF1 (rRNA-processing protein FCF1, UniProt Q05498)
40. UTP13 (U3 small nucleolar RNA-associated protein 13, UniProt Q05946)
41. UTP21 (U3 small nucleolar RNA-associated protein 21, UniProt Q06078)
42. MRD1 (Multiple RNA-binding domain-containing protein 1, UniProt Q06106)
43. SGD1 (Suppressor of glycerol defect protein 1, UniProt Q06132)
44. EMG1 (Ribosomal RNA small subunit methyltransferase NEP1, UniProt Q06287)
45. ESF1 (Pre-rRNA-processing protein ESF1, UniProt Q06344)
46. RRP9 (Ribosomal RNA-processing protein 9, UniProt Q06506)
47. NOC4 (Nucleolar complex protein 4, UniProt Q06512)
48. BFR2 (Protein BFR2, UniProt Q06631)
49. UTP4 (U3 small nucleolar RNA-associated protein 4, UniProt Q06679)
50. CMS1 (Protein CMS1, UniProt Q07897)
51. RCL1 (rRNA processing protein RCL1, UniProt Q08096)
52. BUD21 (U3 small nucleolar RNA-associated protein 16, UniProt Q08492)
53. BMS1 (Ribosome biogenesis protein BMS1, UniProt Q08965)
54. FCF2 (rRNA-processing protein FCF2, UniProt Q12035)
55. SAS10 (Something about silencing protein 10, UniProt Q12136)
56. DIP2 (U3 small nucleolar RNA-associated protein 12, UniProt Q12220)
57. NOP56 (Nucleolar protein 56, UniProt Q12460)
58. RRP36 (rRNA biogenesis protein RRP36, UniProt Q12481)
59. NOP58 (Nucleolar protein 58, UniProt Q12499)
60. RRP12 (Ribosomal RNA-processing protein 12, UniProt Q12754)
61. NOP14 (Nucleolar complex protein 14, UniProt Q99207)
62. PNO1 (Pre-rRNA-processing protein PNO1, UniProt Q99216)

Evidence: machine learning method evidence used in automatic assertion (ECO:0008004)